MapMan bin: Protein biosynthesis > organelle machinery > plastidial ribosome > large ribosomal subunit proteome > component psRPL19
Species: Triticum aestivum
Database: MapMan bin assignment (PLAZA 5.0)
Identifier: 17.7.2.1.17
Parent bin: Protein biosynthesis > organelle machinery > plastidial ribosome > large ribosomal subunit proteome

Genes assigned to this bin (3):
- LOC123127883 (50S ribosomal protein L19, chloroplastic)
- LOC123137753 (50S ribosomal protein L19, chloroplastic)
- LOC123144975 (50S ribosomal protein L19, chloroplastic)
